Organism: Tatumella ptyseos ATCC 33301
Category: Metabolite Pathway / Metabolic
Propagated by homology from SMP0002118

Description
L-threonine is degrade into methylglyoxal (pyruvaldehyde) by first reacting with a NDA dependent threonine dehydrogenase resulting in the release of a hydrogen ion, an NADH and a 2-amino-3-oxobutanoate. The latter compound reacts spontaneously with a hydrogen ion resulting in the release of a carbon dioxide and a aminoacetone. The aminoacetone in turn reacts with an oxygen and a water molecule through an aminoacetone oxidase resulting in the release of a hydrogen peroxide, ammonium and a methylglyoxal which can then be incorporated in the methylglyoxal degradation pathways.

Reactions among these elements
1. L-2-Amino-3-oxobutanoic acid + Hydrogen Ion => Carbon dioxide + Aminoacetone

Proteins
3-octaprenyl-4-hydroxybenzoate carboxy-lyase

Genes in the diagram
adhP, ubiD

Compounds and other labels in the diagram
3-octaprenyl-4-hydroxybenzoate carboxy-lyase; Aminoacetone; Ammonium; Carbon dioxide; Copper; Hydrogen Ion; Hydrogen peroxide; L-2-Amino-3-oxobutanoic acid; L-Threonine; NAD; NADH; NAD  H+; Oxygen; Pyruvaldehyde; Topaquinone; Water; Zinc (II) ion

Pathway: L-Threonine Degradation to Methylglyoxal (SMP0489051)